Nsl1
Organism: Mus musculus (translated from human by orthology)
Identifier: E9QME3

Regulation collected from pathway and interaction resources:
Atm (Serine-protein kinase ATM) acts on Nsl1 [SPIKE; PMID 17525332]
Foxp3 (Forkhead box protein P3) regulates transcription of Nsl1 [HTRIdb; PMID 20554955]
Binding partners, no direction known: Cbx1 [HINT, Lit-BM-17; PMID 20231385, 35271311, 27705803]; Cbx5 [HINT, HPRD, IntAct, Lit-BM-17; PMID 20231385, 20562864, 15502821, 32814053, 27705803]; Dsn1 [HINT, HPRD, IntAct, Lit-BM-17; PMID 20231385, 23334297, 26496610, 27881301, 33961781, 37398436, 38459127, 15502821, 20404110, 26186194, 27705803]; Knl1 [HINT, Lit-BM-17; PMID 20231385, 21199919, 24530301, 26496610, 33961781, 38459127, 26186194]; Mis12 [HINT, HPRD, IntAct; PMID 26496610, 27881301, 33961781, 35271311, 37398436, 38459127, 15502821]; Nsl1 [HINT, HPRD; PMID 27881301, 15502821]